UDP-alpha-D-glucuronate biosynthesis in Butyrivibrio hungatei

Class: Nucleotide-sugar biosynthesis. Proteins placed by automatic annotation (unreviewed entries).

Sub-pathway: UDP-alpha-D-glucuronate from UDP-alpha-D-glucose
Step 1 of 1: UDP-glucose 6-dehydrogenase (EC 1.1.1.22). Genes: bhn_I0470 (A0A1D9NZA8), bhn_I1055 (A0A1D9P0S9), SAMN02910451_00864 (A0A1G5BXD0)
  UDP-alpha-D-glucose + 2 NAD(+) + H2O = UDP-alpha-D-glucuronate + 2 NADH + 3 H(+) [RHEA:23596]
